Organism: Chenopodium quinoa
Source: MapMan bin assignment (PLAZA 5.0)

SOS (Salt Overly Sensitive) signalling pathway (8):
AUR62001791, AUR62009157, AUR62009579, AUR62017800, AUR62019400, AUR62023244, LOC110681901, LOC110728646

Gibberellin-abscisic acid signalling pathways crosstalk (4):
AUR62014191 LOC110729111 AUR62039523 AUR62011055

MapMan bin: External stimuli response > salinity
Identifier: 26.6
Parent bin: External stimuli response
Child terms with annotated genes: External stimuli response > salinity > SOS (Salt Overly Sensitive) signalling pathway (8); External stimuli response > salinity > gibberellin-abscisic acid signalling pathways crosstalk (4)
